Organism: Coffea canephora
Source: MapMan bin assignment (PLAZA 5.0)

Genes assigned to this bin (1):
- Cc05_g07170

MapMan bin: Solute transport > channels > VIC superfamily > voltage-gated calcium cation channel (TPC)
Identifier: 24.3.2.1
Parent bin: Solute transport > channels > VIC superfamily
